Organism: Vagococcus vulneris. Proteins placed by automatic annotation (unreviewed entries).

Sub-pathway: nicotinate D-ribonucleotide from nicotinate
Step 1 of 1: nicotinate phosphoribosyltransferase (EC 6.3.4.21). Genes: CBF37_04160 (A0A429ZZT0)
  5-phospho-alpha-D-ribose 1-diphosphate + nicotinate + ATP + H2O = nicotinate beta-D-ribonucleotide + ADP + phosphate + diphosphate [RHEA:36163]

Sub-pathway: deamido-NAD(+) from nicotinate D-ribonucleotide
Step 1 of 1: nicotinate-nucleotide adenylyltransferase (EC 2.7.7.18). Genes: nadD (CBF37_02355, A0A430A1E8)
  nicotinate beta-D-ribonucleotide + ATP + H(+) = deamido-NAD(+) + diphosphate [RHEA:22860]

Sub-pathway: NAD(+) from deamido-NAD(+) (ammonia route)
Step 1 of 1: NAD(+) synthase (EC 6.3.1.5). Genes: nadE (CBF37_06945, A0A429ZXZ2)
  deamido-NAD(+) + NH4(+) + ATP = AMP + diphosphate + NAD(+) + H(+) [RHEA:21188]

Pathway: NAD(+) biosynthesis (cofactor biosynthesis) in Vagococcus vulneris.
